L-threonine biosynthesis in Candidatus Methylacidithermus pantelleriae

Class: Amino-acid biosynthesis. Proteins placed by automatic annotation (unreviewed entries).

Sub-pathway: L-threonine from L-aspartate
Step 1 of 5: aspartate kinase (EC 2.7.2.4). Genes: lysC (MPNT_10064, A0A8J2BIC6)
  L-aspartate + ATP = 4-phospho-L-aspartate + ADP [RHEA:23776]
Step 2 of 5: aspartate-semialdehyde dehydrogenase (EC 1.2.1.11). Genes: asd (MPNT_210010, A0A8J2BIA5)
  L-aspartate 4-semialdehyde + phosphate + NADP(+) = 4-phospho-L-aspartate + NADPH + H(+) [RHEA:24284]
Step 4 of 5: homoserine kinase (EC 2.7.1.39). Genes: thrB (MPNT_10303, A0A8J2FRP5)
  L-homoserine + ATP = O-phospho-L-homoserine + ADP + H(+) [RHEA:13985]
Step 5 of 5: threonine synthase (EC 4.2.3.1). Genes: thrC (MPNT_110005, A0A8J2BRE3)
  O-phospho-L-homoserine + H2O = L-threonine + phosphate [RHEA:10840]

Not placed at a step:
Other members. Genes: hom (MPNT_110004, A0A8J2FV99)
